AGORA2 Staphylococcus lugdunensis ACS 027 V Sch2: Glycolysis/gluconeogenesis
Organism: Staphylococcus lugdunensis ACS 027 V Sch2
36 reactions and 61 genes.

1. 6-phospho-beta-glucosidase, EC 3.2.1.86
   H2O + Salicin 6-phosphate → 2-(Hydroxymethyl)phenol + D-Glucose 6-phosphate  (cytosol)
   Genes: HMPREF9308_RS05325
   MetaNetX MNXR68225

2. alpha-D-Glucose 6-phosphate ketol-isomerase, EC 5.3.1.9
   D-Glucose 6-phosphate ⇌ beta-D-glucose 6-phosphate  (cytosol)
   Genes: HMPREF9308_RS04615 or WP_002478438.1
   MetaNetX MNXR69084

3. beta-D-Glucose 6-phosphate ketol-isomerase, EC 5.3.1.9
   beta-D-glucose 6-phosphate ⇌ D-Fructose 6-phosphate  (cytosol)
   Genes: HMPREF9308_RS04615 or WP_002478438.1
   MetaNetX MNXR82946

4. Phosphofructokinase, EC 2.7.1.11
   ATP + D-Fructose 6-phosphate → ADP + D-Fructose 1,6-bisphosphate + H+  (cytosol)
   Genes: 883164.3.235_22.peg
   MetaNetX MNXR102507

5. Fructose-Bisphosphate Aldolase, EC 4.1.2.13
   D-Fructose 1,6-bisphosphate ⇌ Dihydroxyacetone phosphate + Glyceraldehyde 3-phosphate  (cytosol)
   Genes: 883164.3.1038_4.peg or 883164.3.1581_5.peg
   Rhea 14732; KEGG R01068; MetaNetX MNXR99459

6. Triose-Phosphate Isomerase, EC 5.3.1.1
   Dihydroxyacetone phosphate ⇌ Glyceraldehyde 3-phosphate  (cytosol)
   Genes: 883164.3.2122_45.peg
   KEGG R01015; MetaNetX MNXR104918

7. Glyceraldehyde-3-Phosphate Dehydrogenase, EC 1.2.1.12, 1.2.1.59
   Glyceraldehyde 3-phosphate + NAD+ + phosphate ⇌ 3-Phospho-D-glyceroyl phosphate + H+ + NADH  (cytosol)
   Genes: 883164.3.2124_11.peg
   Rhea 10303; KEGG R01061; MetaNetX MNXR100040

8. Acylphosphatase, EC 3.6.1.7
   3-Phospho-D-glyceroyl phosphate + H2O → 3-Phospho-D-glycerate + H+ + phosphate  (cytosol)
   Genes: HMPREF9308_RS02650
   KEGG R01515; MetaNetX MNXR95410

9. Phosphoglycerate Kinase, EC 2.7.2.3
   3-Phospho-D-glycerate + ATP ⇌ 3-Phospho-D-glyceroyl phosphate + ADP  (cytosol)
   Genes: 883164.3.2123_30.peg
   Rhea 14804; KEGG R01512; MetaNetX MNXR102538

10. Diphosphoglyceromutase, EC 5.4.2.4
   3-Phospho-D-glyceroyl phosphate ⇌ 2,3-bisphosphonato-D-glycerate(5-) + H+  (cytosol)
   Genes: HMPREF9308_RS05965
   MetaNetX MNXR97765

11. D-Glyceraldehyde-3-phosphate:NADP+ oxidoreductase(phosphorylating), EC 1.2.1.13, 1.2.1.59
   Glyceraldehyde 3-phosphate + NADP+ + phosphate ⇌ 3-Phospho-D-glyceroyl phosphate + H+ + NADPH  (cytosol)
   Genes: 883164.3.245_15.peg or 883164.3.50_12.peg
   MetaNetX MNXR50925

12. Phosphoglycerate Mutase, EC 5.4.2.1, 5.4.2.11, 5.4.2.12
   D-Glycerate 2-phosphate ⇌ 3-Phospho-D-glycerate  (cytosol)
   Genes: 883164.3.1229_33.peg or 883164.3.2121_34.peg
   Rhea 15904; KEGG R01518; MetaNetX MNXR102547

13. Fructose-Bisphosphatase, EC 3.1.3.11
   D-Fructose 1,6-bisphosphate + H2O → D-Fructose 6-phosphate + phosphate  (cytosol)
   Genes: 883164.3.1144_9.peg
   MetaNetX MNXR99465

14. Glucose-6-Phosphate Isomerase, EC 5.3.1.9
   D-Glucose 6-phosphate ⇌ D-Fructose 6-phosphate  (cytosol)
   Genes: 883164.3.890_27.peg
   MetaNetX MNXR102535

15. Phosphoglucomutase, EC 5.4.2.2, 5.4.2.5, 5.4.2.8
   D-Glucose 1-phosphate ⇌ D-Glucose 6-phosphate  (cytosol)
   Genes: WP_002478647.1
   KEGG R08639; MetaNetX MNXR102548

16. Salicin 6 phosphate glucohydrolase, EC 3.2.1.86
   H2O + Salicin 6-phosphate → 2-(Hydroxymethyl)phenol + beta-D-glucose 6-phosphate  (cytosol)
   Genes: HMPREF9308_RS05325 or HMPREF9308_RS05325
   MetaNetX MNXR54928

17. Arbutin 6-phosphate glucohydrolase, EC 3.2.1.86
   Arbutin 6-phosphate + H2O → D-Glucose 6-phosphate + Hydroquinone  (cytosol)
   Genes: HMPREF9308_RS05325
   MetaNetX MNXR80352

18. Arbutin 6-phosphate glucohydrolase, EC 3.2.1.86
   Arbutin 6-phosphate + H2O → beta-D-glucose 6-phosphate + Hydroquinone  (cytosol)
   Genes: HMPREF9308_RS05325 or HMPREF9308_RS05325
   MetaNetX MNXR79708

19. alcohol dehydrogenase (ethanol), EC 1.1.1.1, 1.1.1.71
   Ethanol + NAD+ ⇌ Acetaldehyde + H+ + NADH  (cytosol)
   Genes: (WP_002478604.1 or HMPREF9308_RS11610 or WP_002478916.1) or (WP_002478916.1 or HMPREF9308_RS11610 or WP_002478604.1)
   Rhea 25293; KEGG R00754; MetaNetX MNXR95725

20. Aldehyde Dehydrogenase (Acetaldehyde, NAD), EC 1.2.1.3, 1.2.1.5
   Acetaldehyde + H2O + NAD+ → Acetate + 2 H+ + NADH  (cytosol)
   Genes: WP_002460439.1 or WP_002477933.1 or HMPREF9308_RS00250 or HMPREF9308_RS08085 or WP_002478953.1
   Rhea 25297; KEGG R00710; MetaNetX MNXR95749

21. Acetyl Coenzyme A Synthetase, EC 6.2.1.1
   Acetate + ATP + CoA → Acetyl-CoA + AMP + Diphosphate  (cytosol)
   Genes: HMPREF9308_RS01185
   Rhea 23179; KEGG R00235; MetaNetX MNXR95413

22. pyruvate dehydrogenase (dihydrolipoamide) reversible, EC 2.3.1.12
   S-Acetyldihydrolipoamide + CoA ⇌ Acetyl-CoA + dihydrolipoamide  (cytosol)
   Genes: HMPREF9308_RS04030 or HMPREF9308_RS08705
   MetaNetX MNXR55828

23. pyruvate dehydrogenase (dihydrolipoamide dehydrogenase), EC 1.8.1.4
   dihydrolipoamide + NAD+ → H+ + lipoamide + NADH  (cytosol)
   Genes: HMPREF9308_RS02160 or merA [WP_002479426.1] or HMPREF9308_RS04025 or (HMPREF9308_RS08720 or HMPREF9308_RS05975) or HMPREF9308_RS11645
   MetaNetX MNXR55548

24. Thiamin diphosphate carboxylase
   Acetaldehyde + Thiamine diphosphate ⇌ Hydroxy ethyl Thiamin diphosphate  (cytosol)
   Genes: (HMPREF9308_RS08845 or WP_002460779.1) or (WP_002460779.1 or HMPREF9308_RS08845)
   MetaNetX MNXR73687

25. aldehyde dehydrogenase D glyceraldehyde NAD
   D-Glyceraldehyde + H2O + NAD+ → D-glycerate + 2 H+ + NADH  (cytosol)
   Genes: HMPREF9308_RS08085 or HMPREF9308_RS00250 or WP_002478953.1 or WP_002460439.1 or WP_002477933.1

26. 6-phospho-beta-glucosidase, EC 3.2.1.86
   6-Phospho-beta-D-glucosyl-(1,4)-D-glucose + H2O → D-Glucose 6-phosphate + D-glucose  (cytosol)
   Genes: HMPREF9308_RS05325 or HMPREF9308_RS05325
   MetaNetX MNXR93692

27. aldose 1-epimerase (glucose), reversible, EC 5.1.3.3
   beta D-glucose ⇌ D-glucose  (cytosol)
   Genes: WP_002478780.1 or HMPREF9308_RS06860
   MetaNetX MNXR93728

28. Hexokinase (D-Glucose:ATP), EC 2.7.1.1, 2.7.1.2
   ATP + D-glucose → ADP + D-Glucose 6-phosphate + H+  (cytosol)
   Genes: WP_002478128.1 or HMPREF9308_RS02010
   Rhea 17828; KEGG R00299; MetaNetX MNXR100612

29. Enolase, EC 4.2.1.11
   D-Glycerate 2-phosphate ⇌ H2O + Phosphoenolpyruvate  (cytosol)
   Genes: 883164.3.2120_3.peg
   Rhea 10167; KEGG R00658; MetaNetX MNXR97932

30. Pyruvate Kinase, EC 2.7.1.40
   ADP + H+ + Phosphoenolpyruvate → ATP + Pyruvate  (cytosol)
   Genes: 883164.3.236_36.peg
   Rhea 18160; KEGG R00200; MetaNetX MNXR103371

31. L-Lactate Dehydrogenase, EC 1.1.1.27
   L-lactate + NAD+ ⇌ H+ + NADH + Pyruvate  (cytosol)
   Genes: (HMPREF9308_RS09460 or WP_002478606.1 or HMPREF9308_RS05700 or AL499_RS07075 [WP_002460942.1]) or (HMPREF9308_RS09460 or WP_002478606.1 or HMPREF9308_RS05700 or AL499_RS07075 [WP_002460942.1])
   Rhea 23447; KEGG R00703; MetaNetX MNXR101040

32. Pyruvate,phosphate dikinase., EC 2.7.9.1
   ATP + phosphate + Pyruvate → AMP + H+ + Phosphoenolpyruvate + Diphosphate  (cytosol)
   Genes: WP_002478548.1 or HMPREF9308_RS05300
   MetaNetX MNXR4389

33. fructose-1-phosphate kinase, EC 2.7.1.56
   ATP + D-Fructose 1-phosphate → ADP + D-Fructose 1,6-bisphosphate + H+  (cytosol)
   Genes: (HMPREF9308_RS11135 or WP_002479370.1) and (HMPREF9308_RS07480 or WP_002478851.1)
   MetaNetX MNXR2301

34. ATPD-glucose 6-phosphotransferase, EC 2.7.1.1
   ATP + beta D-glucose → ADP + beta-D-glucose 6-phosphate + H+  (cytosol)
   Genes: HMPREF9308_RS02010 or WP_002478128.1
   MetaNetX MNXR5673

35. 3-Phospho-D-erythronate hydro-lyase
   3-Phospho-D-erythronate ⇌ H2O + Phosphoenol-4-deoxy-3-tetrulosonate  (cytosol)
   Genes: WP_002477998.1 or HMPREF9308_RS00915

36. Phosphofructokinase, EC 2.7.1.11
   ATP + D-Tagatose 6-phosphate → ADP + H+ + D-Tagatose 1,6-biphosphate  (cytosol)
   Genes: ((HMPREF9308_RS11135 or WP_002479370.1) and (WP_002478851.1 or HMPREF9308_RS07480)) or (HMPREF9308_RS01350 or pfkA [WP_002458875.1]) or (HMPREF9308_RS11815 or WP_002479450.1 or HMPREF9308_RS11820) or ispE [WP_002461479.1]
   MetaNetX MNXR4173

Genes: HMPREF9308_RS05325, HMPREF9308_RS01185, HMPREF9308_RS02650, WP_002478604.1, HMPREF9308_RS11610, WP_002478916.1, WP_002460439.1, WP_002477933.1, HMPREF9308_RS00250, HMPREF9308_RS08085, WP_002478953.1, HMPREF9308_RS05965, 883164.3.2120_3.peg, 883164.3.1038_4.peg, 883164.3.1581_5.peg, 883164.3.1144_9.peg, HMPREF9308_RS11135, WP_002479370.1, HMPREF9308_RS07480, WP_002478851.1, HMPREF9308_RS04615, WP_002478438.1, WP_002478780.1, HMPREF9308_RS06860, 883164.3.2124_11.peg, 883164.3.245_15.peg, 883164.3.50_12.peg, WP_002478128.1, HMPREF9308_RS02010, HMPREF9308_RS09460, WP_002478606.1, HMPREF9308_RS05700, AL499_RS07075, HMPREF9308_RS04030, HMPREF9308_RS08705, HMPREF9308_RS02160, merA, HMPREF9308_RS04025, HMPREF9308_RS08720, HMPREF9308_RS05975, HMPREF9308_RS11645, WP_002477998.1, HMPREF9308_RS00915, 883164.3.235_22.peg, HMPREF9308_RS01350, pfkA, HMPREF9308_RS11815, WP_002479450.1, HMPREF9308_RS11820, ispE, 883164.3.890_27.peg, 883164.3.2123_30.peg, 883164.3.1229_33.peg, 883164.3.2121_34.peg, WP_002478647.1, WP_002478548.1, HMPREF9308_RS05300, 883164.3.236_36.peg, HMPREF9308_RS08845, WP_002460779.1, 883164.3.2122_45.peg